# Other glycan degradation - Tenacibaculum retecalamus
KEGG pathway trt00511
Organism: Tenacibaculum retecalamus (Prokaryotes > Bacteria > Bacteroidota > Tenacibaculum)
Genes are placed on KEGG's reference pathway by orthology. The organism may not use every step.
Only part of this genome's gene assignments is listed here.
Class: Metabolism > Glycan biosynthesis and metabolism

Genes:
* PG912_08295: N(4)-(beta-N-acetylglucosaminyl)-L-asparaginase [K01444; EC 3.5.1.26]
* PG912_09525: family 20 glycosylhydrolase [K12373; EC 3.2.1.52]
